One subsystem of ecModel (Yeast-Species-GEMs, ec_Tetrapisispora_phaffii_GEM), a genome-scale metabolic model of Tetrapisispora phaffii: 4 reactions and 6 genes.

reaction | equation | compartment | EC | gene rule | PMID
phosphofructokinase (No1) | ATP + D-fructose 6-phosphate + 7.7809e-07 prot_G8BNW7 → ADP + D-fructose 1,6-bisphosphate + H+ | cytoplasm | - | PFK1 | -
phosphofructokinase (s7p) (No1) | ATP + sedoheptulose 7-phosphate + 7.7809e-07 prot_G8BNW7 → ADP + H+ + sedoheptulose 1,7-bisphosphate | cytoplasm | - | PFK1 | -
enolase | 2-phospho-D-glyceric acid → H2O + phosphoenolpyruvate | cytoplasm | 4.2.1.11 | ERR2 or ENO1 or ENO2 or ERR3 or ERR1 | -
enolase (reversible) | H2O + phosphoenolpyruvate → 2-phospho-D-glyceric acid | cytoplasm | 4.2.1.11 | ERR2 or ENO1 or ENO2 or ERR3 or ERR1 | -

Genes: ERR2, ENO1, ENO2, ERR3, ERR1, PFK1

Subsystem: RNA degradation